L-isoleucine biosynthesis in Devosia geojensis

Class: Amino-acid biosynthesis. Proteins placed by automatic annotation (unreviewed entries).

Sub-pathway: 2-oxobutanoate from L-threonine
Step 1 of 1: threonine ammonia-lyase (EC 4.3.1.19). Genes: ilvA (VE25_12235, A0A0F5FRW0)
  L-threonine = 2-oxobutanoate + NH4(+) [RHEA:22108]

Sub-pathway: 2-oxobutanoate from pyruvate
Step 1 of 3: (R)-citramalate synthase (EC 2.3.3.21). Genes: VE25_16415 (A0A0F5FPJ8)
  pyruvate + acetyl-CoA + H2O = (3R)-citramalate + CoA + H(+) [RHEA:19045]

Sub-pathway: L-isoleucine from 2-oxobutanoate
Step 1 of 4: acetolactate synthase (EC 2.2.1.6). Genes: VE25_04060 (A0A0F5FVX7), VE25_04055 (A0A0F5FWT3)
  2 pyruvate + H(+) = (2S)-2-acetolactate + CO2 [RHEA:25249]
Step 2 of 4: ketol-acid reductoisomerase (NADP(+)) (EC 1.1.1.86); ketol-acid reductoisomerase [NAD(P)(+)] (EC 1.1.1.383). Genes: ilvC (VE25_12625, A0A0F5FTF5)
  (2R)-2,3-dihydroxy-3-methylbutanoate + NADP(+) = (2S)-2-acetolactate + NADPH + H(+) [RHEA:22068]
  (2R,3R)-2,3-dihydroxy-3-methylpentanoate + NADP(+) = (S)-2-ethyl-2-hydroxy-3-oxobutanoate + NADPH + H(+) [RHEA:13493]
Step 3 of 4: dihydroxy-acid dehydratase (EC 4.2.1.9). Genes: ilvD (VE25_19045, A0A0F5FF02)
  (2R)-2,3-dihydroxy-3-methylbutanoate = 3-methyl-2-oxobutanoate + H2O [RHEA:24809]
  (2R,3R)-2,3-dihydroxy-3-methylpentanoate = (S)-3-methyl-2-oxopentanoate + H2O [RHEA:27694]
Step 3 of 4: dihydroxy-acid dehydratase (EC 4.2.1.9). Genes: ilvD (VE25_17995, A0A0F5FPC6)
  (2R,3R)-2,3-dihydroxy-3-methylpentanoate = (S)-3-methyl-2-oxopentanoate + H2O [RHEA:27694]
  (2R)-2,3-dihydroxy-3-methylbutanoate = 3-methyl-2-oxobutanoate + H2O [RHEA:24809]
Step 4 of 4: branched-chain-amino-acid transaminase (EC 2.6.1.42). Genes: ilvE (VE25_02855, A0A0F5FWQ4)
  L-valine + 2-oxoglutarate = 3-methyl-2-oxobutanoate + L-glutamate [RHEA:24813]
  L-isoleucine + 2-oxoglutarate = (S)-3-methyl-2-oxopentanoate + L-glutamate [RHEA:24801]
  L-leucine + 2-oxoglutarate = 4-methyl-2-oxopentanoate + L-glutamate [RHEA:18321]
